AGORA2 Clostridium stercorarium subsp leptospartum DSM 9219: CoA synthesis
Organism: Clostridium stercorarium subsp leptospartum DSM 9219
7 reactions and 6 genes.

1. acyl-carrier protein synthase, EC 2.7.8.7
   apoprotein + CoA -> acyl carrier protein + H+ + adenosine 3,5-bismonophosphate(4-)  (cytosol)
   Genes: CSTERLE_RS12330

2. 2 dehydropantoate 2 reductase, EC 1.1.1.169
   2-Dehydropantoate + H+ + NADPH <-> NADP+ + (R)-Pantoate  (cytosol)
   Genes: CSTERLE_RS06550

3. Pantothenate Kinase, EC 2.7.1.33
   ATP + (R)-Pantothenate -> D-4-Phosphopantothenate + ADP + H+  (cytosol)
   Genes: CSTERLE_RS13300 or CSTERLE_RS05455

4. Phosphopantothenate-Cysteine Ligase, EC 6.3.2.-, 6.3.2.5
   D-4-Phosphopantothenate + ATP + L-cysteine -> N-((R)-4-Phosphopantothenoyl)-L-cysteine + AMP + H+ + Diphosphate  (cytosol)

5. Phosphopantothenoylcysteine Decarboxylase, EC 4.1.1.36
   N-((R)-4-Phosphopantothenoyl)-L-cysteine + H+ -> CO2 + Pantetheine 4-phosphate  (cytosol)

6. Phosphopantetheine Adenylyltransferase (Ec 2.7.7.3)
   ATP + H+ + Pantetheine 4-phosphate -> Dephospho-CoA + Diphosphate  (cytosol)
   Genes: CSTERLE_RS03600

7. Dephospho Coenzyme A Kinase, EC 2.7.1.24
   ATP + Dephospho-CoA -> ADP + CoA + H+  (cytosol)
   Genes: CSTERLE_RS04535

Genes: CSTERLE_RS12330, CSTERLE_RS04535, CSTERLE_RS06550, CSTERLE_RS13300, CSTERLE_RS05455, CSTERLE_RS03600